Organism: Lotus japonicus
Source: MapMan bin assignment (PLAZA 5.0)

Membrane factor (3):
Lj4g0023754 Lj6g0025977 Lj5g0011168

ECHIDNA-YIP complex (4):
Lj1g0010880, Lj5g0026100, Lj4g0022126, Lj1g0022131

MapMan bin: Vesicle trafficking > exocytic trafficking > secretory vesicle trafficking
Identifier: 22.5.3
Parent bin: Vesicle trafficking > exocytic trafficking
Child terms with annotated genes: Vesicle trafficking > exocytic trafficking > secretory vesicle trafficking > membrane trafficking factor (GFS9) (3); Vesicle trafficking > exocytic trafficking > secretory vesicle trafficking > ECHIDNA-YIP trafficking complex (4)
